EMBL GEMs Porticoccus hydrocarbonoclasticus MCTG13d: PHAs Metabolism
Organism: Porticoccus hydrocarbonoclasticus MCTG13d
24 reactions and 4 genes.
The model file names no subsystems; reactions are grouped by the subsystem or pathway that their identifiers have in BiGG, VMH, KEGG or MetaCyc, so a group may be only a fragment of its pathway.

1. 3 Hydroxyacyl ACPCoA Transacylase (3HAACOAT100)
   (R)-3-Hydroxydecanoyl-[acyl-carrier protein] + CoA ⇌ Acyl carrier protein + (R)-Hydroxydecanoyl-CoA  (cytosol)

2. 3 Hydroxyacyl ACPCoA Transacylase (3HAACOAT120)
   (R)-3-Hydroxydodecanoyl-[acyl-carrier protein] + CoA ⇌ Acyl carrier protein + (R)-3-Hydroxydodecanoyl-CoA  (cytosol)

3. 3 Hydroxyacyl ACPCoA Transacylase (3HAACOAT140)
   (R)-3-Hydroxytetradecanoyl-[acyl-carrier protein] + CoA ⇌ Acyl carrier protein + (R)-3-hydroxytetradecanoyl-coa  (cytosol)

4. 3 Hydroxyacyl ACPCoA Transacylase (3HAACOAT60)
   (R)-3-Hydroxyhexanoyl-[acyl-carrier protein] + CoA ⇌ Acyl carrier protein + (R)-Hydroxyhexanoyl-CoA  (cytosol)

5. 3 Hydroxyacyl ACPCoA Transacylase (3HAACOAT80)
   (R)-3-Hydroxyoctanoyl-[acyl-carrier protein] + CoA ⇌ Acyl carrier protein + (R)-Hydroxyoctanoyl-CoA  (cytosol)

6. PHAPC80
   (R)-Hydroxyoctanoyl-CoA + Medium-chain length Polyhydroxyalkanoate growing. → CoA + C8:0-Medium-chain length Polyhydroxyalkanoate.  (cytosol)
   Genes: U740_RS00785 [WP_081890785_1] or WP_081890823.1

7. DPHAPC80
   CoA + C8:0-Medium-chain length Polyhydroxyalkanoate. → (R)-Hydroxyoctanoyl-CoA + Medium-chain length Polyhydroxyalkanoate growing.  (cytosol)
   Genes: WP_081890824.1

8. 3R  3 Hydroxyacyl CoANADP oxidoreductase (RHACOAR80), EC 1.1.1.36
   3-Oxooctanoyl-CoA + H+ + NADPH ⇌ NADP+ + (R)-Hydroxyoctanoyl-CoA  (cytosol)
   Genes: fabG [WP_036860149_1]

9. PHAPC100
   (R)-Hydroxydecanoyl-CoA + Medium-chain length Polyhydroxyalkanoate growing. → CoA + C10:0-Medium-chain length Polyhydroxyalkanoate.  (cytosol)
   Genes: U740_RS00785 [WP_081890785_1] or WP_081890823.1

10. DPHAPC100
   CoA + C10:0-Medium-chain length Polyhydroxyalkanoate. → (R)-Hydroxydecanoyl-CoA + Medium-chain length Polyhydroxyalkanoate growing.  (cytosol)
   Genes: WP_081890824.1

11. 3R  3 Hydroxyacyl CoANADP oxidoreductase (RHACOAR100), EC 1.1.1.36
   3-Oxodecanoyl-CoA + H+ + NADPH ⇌ NADP+ + (R)-Hydroxydecanoyl-CoA  (cytosol)
   Genes: fabG [WP_036860149_1]

12. PHAPC120
   (R)-3-Hydroxydodecanoyl-CoA + Medium-chain length Polyhydroxyalkanoate growing. → CoA + C12:0-Medium-chain length Polyhydroxyalkanoate.  (cytosol)
   Genes: U740_RS00785 [WP_081890785_1] or WP_081890823.1

13. DPHAPC120
   CoA + C12:0-Medium-chain length Polyhydroxyalkanoate. → (R)-3-Hydroxydodecanoyl-CoA + Medium-chain length Polyhydroxyalkanoate growing.  (cytosol)
   Genes: WP_081890824.1

14. R  Hydroxyacyl CoANADP oxidoreductase (RHACOAR120)
   3-Oxododecanoyl-CoA + H+ + NADPH ⇌ NADP+ + (R)-3-Hydroxydodecanoyl-CoA  (cytosol)
   Genes: fabG [WP_036860149_1]

15. PHAPC121
   (R)-Hydroxydodecanoyl-5-en-CoA + Medium-chain length Polyhydroxyalkanoate growing. → CoA + C12:1-Medium-chain length Polyhydroxyalkanoate.  (cytosol)
   Genes: U740_RS00785 [WP_081890785_1] or WP_081890823.1

16. DPHAPC121
   CoA + C12:1-Medium-chain length Polyhydroxyalkanoate. → (R)-Hydroxydodecanoyl-5-en-CoA + Medium-chain length Polyhydroxyalkanoate growing.  (cytosol)
   Genes: WP_081890824.1

17. PHAPC140
   (R)-3-hydroxytetradecanoyl-coa + Medium-chain length Polyhydroxyalkanoate growing. → CoA + C14:0-Medium-chain length Polyhydroxyalkanoate.  (cytosol)
   Genes: U740_RS00785 [WP_081890785_1] or WP_081890823.1

18. DPHAPC140
   CoA + C14:0-Medium-chain length Polyhydroxyalkanoate. → (R)-3-hydroxytetradecanoyl-coa + Medium-chain length Polyhydroxyalkanoate growing.  (cytosol)
   Genes: WP_081890824.1

19. 3R  3 Hydroxyacyl CoANADP oxidoreductase (RHACOAR140), EC 1.1.1.36
   3-Oxotetradecanoyl-CoA + H+ + NADPH ⇌ NADP+ + (R)-3-hydroxytetradecanoyl-coa  (cytosol)
   Genes: fabG [WP_036860149_1]

20. PHAPC141
   (R)-3-hydroxy-cis-myristol-7-eoyl-CoA + Medium-chain length Polyhydroxyalkanoate growing. → CoA + C14:1-Medium-chain length Polyhydroxyalkanoate.  (cytosol)
   Genes: U740_RS00785 [WP_081890785_1] or WP_081890823.1

21. DPHAPC141
   CoA + C14:1-Medium-chain length Polyhydroxyalkanoate. → (R)-3-hydroxy-cis-myristol-7-eoyl-CoA + Medium-chain length Polyhydroxyalkanoate growing.  (cytosol)
   Genes: WP_081890824.1

22. PHAPC60
   (R)-Hydroxyhexanoyl-CoA + Medium-chain length Polyhydroxyalkanoate growing. → CoA + C6:0-Medium-chain length Polyhydroxyalkanoate  (cytosol)
   Genes: U740_RS00785 [WP_081890785_1] or WP_081890823.1

23. DPHAPC60
   CoA + C6:0-Medium-chain length Polyhydroxyalkanoate → (R)-Hydroxyhexanoyl-CoA + Medium-chain length Polyhydroxyalkanoate growing.  (cytosol)
   Genes: WP_081890824.1

24. 3R  3 Hydroxyacyl CoANADP oxidoreductase (RHACOAR60), EC 1.1.1.36
   3-Oxohexanoyl-CoA + H+ + NADPH ⇌ NADP+ + (R)-Hydroxyhexanoyl-CoA  (cytosol)
   Genes: fabG [WP_036860149_1]

Genes: WP_081890824.1, U740_RS00785, WP_081890823.1, fabG